# Multi-process regulation > SnRK1-kinase regulatory system > SnRK1 protein kinase complex > regulatory subunit beta

Organism: Allium sativum
Source: MapMan bin assignment (PLAZA 5.0)

Genes assigned to this bin (4):
- Asa8G03386
- Asa4G04507
- Asa3G01579
- Asa7G06542

Identifier: 27.3.1.2
Parent bin: Multi-process regulation > SnRK1-kinase regulatory system > SnRK1 protein kinase complex
